EMBL GEMs Acidihalobacter ferrooxidans V8: Glycine, serine, alanine, and threonine metabolism
Organism: Acidihalobacter ferrooxidans V8
3 reactions and 3 genes.
The model file names no subsystems; reactions are grouped by the subsystem or pathway that their identifiers have in BiGG, VMH, KEGG or MetaCyc, so a group may be only a fragment of its pathway.

reaction | equation | compartment | EC | gene rule | PMID
HSDx | L-Homoserine + NAD+ ⇌ L-Aspartate 4-semialdehyde + H+ + NADH | cytosol | 1.1.1.3 | WP_076837074.1 | -
THRA2i: L-allo-Threonine Aldolase | L-Allo-threonine → Acetaldehyde + Glycine | cytosol | 4.1.2.5 | WP_076835475.1 or WP_076835669.1 | -
THRAi: Threonine aldolase | L-Threonine → Acetaldehyde + Glycine | cytosol | 4.1.2.5 | WP_076835475.1 or WP_076835669.1 | -